serine racemization

Organism: Kalanchoe laxiflora
Source: KlaxifloraCyc enzyme list, placed on PMN pathways by enzyme name (computationally predicted pathway/genome database)

Identifier: PWY-8140
Pathway class: Other Amino Acid Biosynthesis
Evidence in the reference record: experimental

Steps:
1. L-serine <=> D-serine (EC 5.1.1.10, 5.1.1.18; 5.1.1.18-RXN)
   enzyme: serine racemase, encoded by Kalax.0057s0158, Kalax.0112s0049

Genes (2): Kalax.0057s0158, Kalax.0112s0049
